Protein biosynthesis > ribosome biogenesis > large ribosomal subunit (LSU) > LSU processome > pre-60S ribosomal subunit nuclear assembly > ARPF2-ARRS1 assembly complex > component ARRS1
Brachypodium distachyon, MapMan bin assignment (PLAZA 5.0)

Identifier: 17.1.2.2.1.11.2
Parent bin: Protein biosynthesis > ribosome biogenesis > large ribosomal subunit (LSU) > LSU processome > pre-60S ribosomal subunit nuclear assembly > ARPF2-ARRS1 assembly complex

Genes assigned to this bin (1):
- LOC100830935 (ribosome biogenesis regulatory protein homolog)
